Pyridoxine 5'-phosphate biosynthesis in Ichthyobacterium seriolicida

Class: Cofactor biosynthesis. Proteins placed by automatic annotation (unreviewed entries).

Sub-pathway: pyridoxine 5'-phosphate from D-erythrose 4-phosphate
Step 3 of 5: phosphoserine transaminase (EC 2.6.1.52). Genes: serC (JBKA6_1228, A0A1J1DZB9)
  4-(phosphooxy)-L-threonine + 2-oxoglutarate = (R)-3-hydroxy-2-oxo-4-phosphooxybutanoate + L-glutamate [RHEA:16573]
  O-phospho-L-serine + 2-oxoglutarate = 3-phosphooxypyruvate + L-glutamate [RHEA:14329]
Step 5 of 5: pyridoxine 5'-phosphate synthase (EC 2.6.99.2). Genes: pdxJ (JBKA6_1187, A0A1J1ECG4)
  3-amino-2-oxopropyl phosphate + 1-deoxy-D-xylulose 5-phosphate = pyridoxine 5'-phosphate + phosphate + 2 H2O + H(+) [RHEA:15265]
